# Solute transport > carrier-mediated transport > MFS superfamily > OCT family > organic cation transporter (OCT)

Organism: Chara braunii
Source: MapMan bin assignment (PLAZA 5.0)

Genes assigned to this bin (4):
CBR_g20123, CBR_g3059, CBR_g36861, CBR_g3842

Identifier: 24.2.2.3.2
Parent bin: Solute transport > carrier-mediated transport > MFS superfamily > OCT family
